Organism: Triticum turgidum
Source: MapMan bin assignment (PLAZA 5.0)

Genes assigned to this bin (2):
- TRITD1Av1G032560
- TRITD1Bv1G041930

MapMan bin: Protein biosynthesis > ribosome biogenesis > large ribosomal subunit (LSU) > LSU processome > pre-60S ribosomal subunit nuclear assembly > assembly factor (SMO4)
Identifier: 17.1.2.2.1.8
Parent bin: Protein biosynthesis > ribosome biogenesis > large ribosomal subunit (LSU) > LSU processome > pre-60S ribosomal subunit nuclear assembly
